Pyridoxal 5'-phosphate salvage in Phycicoccus elongatus Lp2

Class: Cofactor metabolism. Proteins placed by automatic annotation (unreviewed entries).

Sub-pathway: pyridoxal 5'-phosphate from pyridoxine 5'-phosphate
Step 1 of 1: pyridoxal 5'-phosphate synthase (EC 1.4.3.5). Genes: pdxH (BN10_510002, N0E4U1)
  pyridoxine 5'-phosphate + O2 = pyridoxal 5'-phosphate + H2O2 [RHEA:15149]
  pyridoxamine 5'-phosphate + O2 + H2O = pyridoxal 5'-phosphate + H2O2 + NH4(+) [RHEA:15817]
